Nitrotoluene degradation - Glutamicibacter mysorens
KEGG pathway gmy00633
Organism: Glutamicibacter mysorens (Prokaryotes > Bacteria > Actinomycetota > Glutamicibacter)
The steps and any description are KEGG's general ones. This genome's genes are matched to them by orthology.
Class: Metabolism > Xenobiotics biodegradation and metabolism

Reactions
* Trinitrotoluene => 4-Hydroxylamino-2,6-dinitrotoluene. Trinitrotoluene + 2 NADPH + 2 H+ <=> 4-Hydroxylamino-2,6-dinitrotoluene + 2 NADP+ + H2O (R08014, EC 1.-.-.-). Catalysed by N-ethylmaleimide reductase: XH9_10130.
* Trinitrotoluene => 4-Hydroxylamino-2,6-dinitrotoluene. Trinitrotoluene + 2 NADH + 2 H+ <=> 4-Hydroxylamino-2,6-dinitrotoluene + 2 NAD+ + H2O (R08017, EC 1.-.-.-). Catalysed by N-ethylmaleimide reductase: XH9_10130.
* Trinitrotoluene => 2-Hydroxylamino-4,6-dinitrotoluene. Trinitrotoluene + 2 NADH + 2 H+ <=> 2-Hydroxylamino-4,6-dinitrotoluene + 2 NAD+ + H2O (R08042, EC 1.-.-.-). Catalysed by N-ethylmaleimide reductase: XH9_10130.
